MapMan bin: Protein homeostasis > ubiquitin-proteasome system > ubiquitin-fold protein conjugation > MUB conjugation > conjugation E2 protein
Species: Physcomitrium patens
Database: MapMan bin assignment (PLAZA 5.0)
Identifier: 19.2.2.5.2
Parent bin: Protein homeostasis > ubiquitin-proteasome system > ubiquitin-fold protein conjugation > MUB conjugation

Genes assigned to this bin (7):
- LOC112275948 (uncharacterized LOC112275948)
- LOC112276940 (uncharacterized LOC112276940)
- LOC112285282 (SUMO-conjugating enzyme UBC9)
- LOC112291738 (ubiquitin-conjugating enzyme E2 28)
- LOC112294474 (ubiquitin-conjugating enzyme E2 28)
- Pp3c14_23460
- Pp3c14_24450
